# Pentose phosphate pathway - Sodalis glossinidius
KEGG pathway sgl00030
Organism: Sodalis glossinidius (Prokaryotes > Bacteria > Enterobacteria > Sodalis)
Projected from a reference pathway through KEGG orthologs, so not all of it need apply to this organism.
Class: Metabolism > Carbohydrate metabolism

Pentose phosphate pathway (Pentose phosphate cycle) (module M00004, complete in this genome)
1. beta-D-Glucose 6-phosphate => D-Glucono-1,5-lactone 6-phosphate. beta-D-Glucose 6-phosphate + NADP+ <=> D-Glucono-1,5-lactone 6-phosphate + NADPH + H+ (R02736, EC 1.1.1.363, 1.1.1.49). Catalysed by glucose-6-phosphate 1-dehydrogenase: SG1270. Alternatively: beta-D-Glucose 6-phosphate + NAD+ <=> D-Glucono-1,5-lactone 6-phosphate + NADH + H+ (R10907, EC 1.1.1.363). Catalysed by glucose-6-phosphate 1-dehydrogenase: SG1270.
2. D-Glucono-1,5-lactone 6-phosphate => 6-Phospho-D-gluconate. D-Glucono-1,5-lactone 6-phosphate + H2O <=> 6-Phospho-D-gluconate (R02035, EC 3.1.1.31). Catalysed by 6-phosphogluconolactonase: SG0900.
3. 6-Phospho-D-gluconate => D-Ribulose 5-phosphate. 6-Phospho-D-gluconate + NADP+ <=> D-Ribulose 5-phosphate + CO2 + NADPH + H+ (R01528, EC 1.1.1.44). Catalysed by 6-phosphogluconate dehydrogenase: SG1122. Alternatively: 6-Phospho-D-gluconate + NAD+ <=> D-Ribulose 5-phosphate + CO2 + NADH + H+ (R10221, EC 1.1.1.343). Catalysed by 6-phosphogluconate dehydrogenase: SG1122.
4. D-Ribulose 5-phosphate <=> D-Xylulose 5-phosphate (R01529, EC 5.1.3.1). Catalysed by ribulose-phosphate 3-epimerase: SG2305.
5. From the product of step 3: D-Ribulose 5-phosphate <=> D-Ribose 5-phosphate. D-Ribose 5-phosphate <=> D-Ribulose 5-phosphate (R01056, EC 5.3.1.6). Catalysed by ribose 5-phosphate isomerase A: SG2010.
6. D-Ribose 5-phosphate + D-Xylulose 5-phosphate <=> Sedoheptulose 7-phosphate + D-Glyceraldehyde 3-phosphate. Sedoheptulose 7-phosphate + D-Glyceraldehyde 3-phosphate <=> D-Ribose 5-phosphate + D-Xylulose 5-phosphate (R01641, EC 2.2.1.1). Catalysed by transketolase: SG1715.
7. Sedoheptulose 7-phosphate + D-Glyceraldehyde 3-phosphate <=> D-Erythrose 4-phosphate + D-Fructose 6-phosphate (R08575, EC 2.2.1.2). Catalysed by transaldolase: SG1714.
8. D-Erythrose 4-phosphate + D-Xylulose 5-phosphate <=> D-Fructose 6-phosphate + D-Glyceraldehyde 3-phosphate. D-Fructose 6-phosphate + D-Glyceraldehyde 3-phosphate <=> D-Erythrose 4-phosphate + D-Xylulose 5-phosphate (R01067, EC 2.2.1.1). Catalysed by transketolase: SG1715.
9. D-Fructose 6-phosphate <=> alpha-D-Glucose 6-phosphate. alpha-D-Glucose 6-phosphate <=> D-Fructose 6-phosphate (R13199, EC 5.3.1.9). Catalysed by glucose-6-phosphate isomerase: SG2146.
10. alpha-D-Glucose 6-phosphate <=> beta-D-Glucose 6-phosphate (R02739, EC 5.3.1.9). Catalysed by glucose-6-phosphate isomerase: SG2146.

Formaldehyde assimilation, ribulose monophosphate pathway (module M00345, partly present)
1. D-Ribulose 5-phosphate + Formaldehyde <=> D-arabino-Hex-3-ulose 6-phosphate. Reaction R05338. No gene is listed for this step.
2. D-arabino-Hex-3-ulose 6-phosphate <=> D-Fructose 6-phosphate. Reaction R05339. No gene is listed for this step.
3. D-Fructose 6-phosphate => D-Fructose 1,6-bisphosphate. ATP + D-Fructose 6-phosphate <=> ADP + D-Fructose 1,6-bisphosphate (R00756, EC 2.7.1.11). Catalysed by 6-phosphofructokinase 1: SG2178.
4. D-Fructose 1,6-bisphosphate <=> D-Glyceraldehyde 3-phosphate. D-Fructose 1,6-bisphosphate <=> Glycerone phosphate + D-Glyceraldehyde 3-phosphate (R01068, EC 4.1.2.13). Catalysed by fructose-bisphosphate aldolase, class II: SG2014.

Further reactions
D-Ribose 5-phosphate <=> 5-Phospho-alpha-D-ribose 1-diphosphate. ATP + D-Ribose 5-phosphate <=> AMP + 5-Phospho-alpha-D-ribose 1-diphosphate (R01049, EC 2.7.6.1). Catalysed by ribose-phosphate pyrophosphokinase: SG1880.
2-Dehydro-3-deoxy-D-gluconate => 2-Dehydro-3-deoxy-6-phospho-D-gluconate. ATP + 2-Dehydro-3-deoxy-D-gluconate <=> ADP + 2-Dehydro-3-deoxy-6-phospho-D-gluconate (R01541, EC 2.7.1.45). Catalysed by 2-dehydro-3-deoxygluconokinase: SG0067.
D-Fructose 1,6-bisphosphate => D-Fructose 6-phosphate. D-Fructose 1,6-bisphosphate + H2O <=> D-Fructose 6-phosphate + Orthophosphate (R00762, EC 3.1.3.11). Catalysed by fructose-1,6-bisphosphatase I: SG0356.
alpha-D-Glucose 6-phosphate <=> beta-D-Fructose 6-phosphate (R02740, EC 5.3.1.9). Catalysed by glucose-6-phosphate isomerase: SG2146.
D-Gluconic acid => 6-Phospho-D-gluconate. ATP + D-Gluconic acid <=> ADP + 6-Phospho-D-gluconate (R01737, EC 2.7.1.12). Catalysed by gluconokinase: SG2151.
alpha-D-Ribose 1-phosphate <=> D-Ribose 5-phosphate (R01057, EC 5.4.2.2, 5.4.2.7). Catalysed by phosphoglucomutase: SG0866; phosphopentomutase: SG0396.
2-Deoxy-D-ribose 1-phosphate <=> 2-Deoxy-D-ribose 5-phosphate (R02749, EC 5.4.2.7). Catalysed by phosphopentomutase: SG0396.
2-Deoxy-D-ribose 5-phosphate <=> D-Glyceraldehyde 3-phosphate. 2-Deoxy-D-ribose 5-phosphate <=> D-Glyceraldehyde 3-phosphate + Acetaldehyde (R01066, EC 4.1.2.4). Catalysed by deoxyribose-phosphate aldolase: SG0394.
2-Amino-2-deoxy-D-gluconate => D-Glucosaminate-6-phosphate. 2-Amino-2-deoxy-D-gluconate + Protein N(pi)-phospho-L-histidine <=> D-Glucosaminate-6-phosphate + Protein histidine (R10407, EC 2.7.1.203). Catalysed by D-glucosaminate PTS system EIIA component: PTS system IIA component (SG2427); D-glucosaminate PTS system EIIB component: PTS system IIB component (SG2426); D-glucosaminate PTS system EIIC component: PTS system IIC component (SG2425).

Modules complete in this genome
Pentose phosphate pathway (Pentose phosphate cycle) (M00004)
PRPP biosynthesis, ribose-5P => PRPP (M00005)
Pentose phosphate pathway, oxidative phase, glucose-6P => ribulose-5P (M00006)
Pentose phosphate pathway, non-oxidative phase, fructose-6P => ribose-5P (M00007)
